Organism: Oryza alta
Source: MapMan bin assignment (PLAZA 5.0)

Genes assigned to this bin (5):
GWHGAZTO029761, GWHGAZTO031043, GWHGAZTO079448, GWHGAZTO080715, GWHGAZTO080716

MapMan bin: Nutrient uptake > metal homeostasis > reduction-based strategy uptake > metal ion-chelate reductase (FRO)
Identifier: 25.4.1.1
Parent bin: Nutrient uptake > metal homeostasis > reduction-based strategy uptake
